L-histidine degradation into L-glutamate in Nocardioides baekrokdamisoli

Class: Amino-acid degradation. Proteins placed by automatic annotation (unreviewed entries).

Sub-pathway: N-formimidoyl-L-glutamate from L-histidine
Step 1 of 3: histidine ammonia-lyase (EC 4.3.1.3). Genes: hutH (Back2_24310, A0A3G9J3Y6)
  L-histidine = trans-urocanate + NH4(+) [RHEA:21232]
Step 2 of 3: urocanate hydratase (EC 4.2.1.49). Genes: hutU (Back2_24320, A0A3G9IQ05)
  4-imidazolone-5-propanoate = trans-urocanate + H2O [RHEA:13101]
Step 3 of 3: imidazolonepropionase (EC 3.5.2.7). Genes: hutI (Back2_24350, A0A3G9J3D9)
  4-imidazolone-5-propanoate + H2O = N-formimidoyl-L-glutamate [RHEA:23660]
